L-arginine degradation via ADI pathway in Glacieibacterium arshaanense

Class: Amino-acid degradation. Proteins placed by automatic annotation (unreviewed entries).

Sub-pathway: carbamoyl phosphate from L-arginine
Step 1 of 2: arginine deiminase (EC 3.5.3.6). Genes: arcA (EUV02_14100, A0A4Y9EKT1)
  L-arginine + H2O = L-citrulline + NH4(+) [RHEA:19597]
